gluconeogenesis I

Organism: Manihot esculenta
Source: CassavaCyc enzyme list, placed on PMN pathways by enzyme name (computationally predicted pathway/genome database)

Identifier: GLUCONEO-PWY
Pathway class: Gluconeogenesis
Linked pathways: (S)-malate -> acetyl-CoA + H2O + glyoxylate => H+ + (S)-malate + coenzyme A
Evidence in the reference record: experimental

Summary (from the reference record of this pathway):
Gluconeogenesis is the generation of glucose from non-sugar carbon substrates like pyruvate, lactate, glycerol and a variety of amino acids. The conversion of amino acids into sugars occurs through the release of acetyl-CoA during their oxidation (e.g. fatty acid β-oxidation II (peroxisome)), which is then converted into oxaloacetate via the glyoxylate cycle. Pyruvate orthophosphate dikinase (PPDK), which catalyzes the conversion of pyruvate into phosphoenolpyruvate (PEP), is known for its role in C4 photosynthesis but has no established function in C3 plants. In Arabidopsis thaliana, one gene is thought to encode this enzyme. It has been proposed that it might provide a source of PEP to gluconeogenesis although this remains to be ascertained [PMID 16915520]. Although many of the steps in the gluconeogenesis pathways are shared with those of the glycolysis IV (plant cytosol), gluconeogenesis cannot be considered as a reversible occurrence of glycolysis because the three irreversible steps in glycolysis are bypassed in gluconeogenesis. Indeed, this mechanism ensures that both pathways do not function at the same time. One of these bypasses is the conversion step from fructose 1,6-bisphosphate to β-D-fructofuranose 6-phosphate: the glycolytic reaction is irreversibly catalyzed by phosphofructokinase, whereas, in gluconeogenesis, this is performed by a fructose-1.6-bisphosphatase. Further details concerning the regulation of gluconeogenesis/glycolysis can be found in. Note: The existence of this pathway in poplar has been computationally predicted. A preliminary review by a curator, based on various criteria, indicates that the pathway might be relevant in poplar. Nevertheless, the existence of this pathway in poplar has not been experimentally verified. For more information on the pathway please refer to the corresponding PlantCyc pathway linked to this page.

Steps:
1. (S)-malate + NAD+ <=> oxaloacetate + NADH + H+ (EC 1.1.1.37; MALATE-DEH-RXN)
   enzyme: malate dehydrogenase, encoded by Manes.10G052600, Manes.10G090601, Manes.05G051000, Manes.05G051100, Manes.11G034000, Manes.16G073900, Manes.16G109900, Manes.03G103200, Manes.03G164100, Manes.13G106000, Manes.06G091900, Manes.14G078500, Manes.07G049100, Manes.04G133900, Manes.01G270900, Manes.15G040800, Manes.07G133100, Manes.15G091900
2. oxaloacetate + ATP <=> CO2 + phosphoenolpyruvate + ADP (EC 4.1.1.49; PEPCARBOXYKIN-RXN)
   enzyme: phosphoenolpyruvate carboxykinase (ATP), encoded by Manes.08G138300, Manes.12G120100, Manes.13G105000, Manes.18G054615, Manes.09G128000
3. (S)-malate + NAD+ => pyruvate + CO2 + NADH (EC 1.1.1.38; 1.1.1.39-RXN)
   enzyme: malate dehydrogenase, NAD-requiring, encoded by Manes.05G037900, Manes.01G260100
4. (S)-malate + NADP+ => pyruvate + CO2 + NADPH (EC 1.1.1.40; MALIC-NADP-RXN)
   enzyme: malate dehydrogenase, encoded by Manes.10G052600, Manes.10G090601, Manes.05G051000, Manes.05G051100, Manes.11G034000, Manes.16G073900, Manes.16G109900, Manes.03G103200, Manes.03G164100, Manes.13G106000, Manes.06G091900, Manes.14G078500, Manes.07G049100, Manes.04G133900, Manes.01G270900, Manes.15G040800, Manes.07G133100, Manes.15G091900
5. H2O + pyruvate + ATP <=> 2 H+ + phosphate + phosphoenolpyruvate + AMP (EC 2.7.9.2; PEPSYNTH-RXN)
   no enzyme is linked to this step in the database
   follows step 3
6. phosphoenolpyruvate + H2O <=> 2-phospho-D-glycerate (EC 4.2.1.11; 2PGADEHYDRAT-RXN)
   enzyme: enolase, encoded by Manes.01G023200, Manes.09G060608, Manes.01G165700, Manes.14G033200, Manes.08G020200
   follows step 2
7. 2-phospho-D-glycerate <=> 3-phospho-D-glycerate (EC 5.4.2.12; 3PGAREARR-RXN)
   enzyme: 2,3-bisphosphoglycerate-independent phosphoglycerate mutase, encoded by Manes.08G166700, Manes.02G064400, Manes.09G120000
8. 3-phospho-D-glycerate + ATP <=> 3-phospho-D-glyceroyl phosphate + ADP (EC 2.7.2.3; PHOSGLYPHOS-RXN)
   enzyme: phosphoglycerate kinase, encoded by Manes.14G008900, Manes.14G009000, Manes.09G066828, Manes.06G176400, Manes.06G176500
9. H+ + 3-phospho-D-glyceroyl phosphate + NADH <=> D-glyceraldehyde 3-phosphate + phosphate + NAD+ (EC 1.2.1.12; GAPOXNPHOSPHN-RXN)
   enzyme: glyceraldehyde-3-phosphate dehydrogenase, encoded by Manes.15G156700, Manes.11G072400, Manes.05G125200, Manes.12G015500, Manes.13G015200, Manes.17G107100, Manes.18G003300, Manes.14G007500, Manes.06G176700, Manes.14G054600, Manes.04G096300, Manes.06G116400
10. glycerone phosphate <=> D-glyceraldehyde 3-phosphate (EC 5.3.1.1; TRIOSEPISOMERIZATION-RXN)
   enzyme: triose-phosphate isomerase, encoded by Manes.11G089900, Manes.01G173500, Manes.04G078300, Manes.07G116700, Manes.02G132800
   follows step 11
11. glycerone phosphate + D-glyceraldehyde 3-phosphate <=> β-D-fructofuranose 1,6-bisphosphate (EC 4.1.2.13; F16ALDOLASE-RXN)
   enzyme: fructose-bisphosphate aldolase, encoded by Manes.11G158000, Manes.05G202700, Manes.01G004600, Manes.04G007900, Manes.06G063500, Manes.01G143100, Manes.04G083800, Manes.07G000100, Manes.14G108900, Manes.02G101600, Manes.08G021400
   follows step 9
12. β-D-fructofuranose 1,6-bisphosphate + H2O => β-D-fructofuranose 6-phosphate + phosphate (EC 3.1.3.11; F16BDEPHOS-RXN; location: periplasm (sensu Gram-negative Bacteria), cytosol)
   enzyme: fructose-1,6-bisphosphatase, encoded by Manes.02G178700, Manes.10G097600, Manes.08G083500, Manes.09G100000, Manes.18G091300
13. β-D-fructofuranose 6-phosphate <=> α-D-glucose 6-phosphate (EC 5.3.1.9; PGLUCISOM-RXN)
   enzyme: glucose-6-phosphate isomerase, encoded by Manes.02G146400, Manes.05G160800, Manes.18G027800, Manes.18G060600

Genes (75): Manes.10G052600, Manes.10G090601, Manes.05G051000, Manes.05G051100, Manes.11G034000, Manes.16G073900, Manes.16G109900, Manes.03G103200, Manes.03G164100, Manes.13G106000, Manes.06G091900, Manes.14G078500, Manes.07G049100, Manes.04G133900, Manes.01G270900, Manes.15G040800, Manes.07G133100, Manes.15G091900, Manes.08G138300, Manes.12G120100, Manes.13G105000, Manes.18G054615, Manes.09G128000, Manes.05G037900, Manes.01G260100, Manes.01G023200, Manes.09G060608, Manes.01G165700, Manes.14G033200, Manes.08G020200, Manes.08G166700, Manes.02G064400, Manes.09G120000, Manes.14G008900, Manes.14G009000, Manes.09G066828, Manes.06G176400, Manes.06G176500, Manes.15G156700, Manes.11G072400, Manes.05G125200, Manes.12G015500, Manes.13G015200, Manes.17G107100, Manes.18G003300, Manes.14G007500, Manes.06G176700, Manes.14G054600, Manes.04G096300, Manes.06G116400, Manes.11G089900, Manes.01G173500, Manes.04G078300, Manes.07G116700, Manes.02G132800, Manes.11G158000, Manes.05G202700, Manes.01G004600, Manes.04G007900, Manes.06G063500, Manes.01G143100, Manes.04G083800, Manes.07G000100, Manes.14G108900, Manes.02G101600, Manes.08G021400, Manes.02G178700, Manes.10G097600, Manes.08G083500, Manes.09G100000, Manes.18G091300, Manes.02G146400, Manes.05G160800, Manes.18G027800, Manes.18G060600
